EMBL GEMs Streptococcus didelphis DSM 15616: genome-scale metabolic model of Streptococcus didelphis DSM 15616
Built automatically with CarveMe from the RefSeq genome (Machado et al. 2018, PMID 30192979).

The model has 1075 reactions, 829 metabolites and 423 genes. Metabolites by compartment: cytosol 590, extracellular space 150, periplasm 89.
The model file names no subsystems; reactions are grouped by the subsystem or pathway that their identifiers have in BiGG, VMH, KEGG or MetaCyc, so a group may be only a fragment of its pathway.

Subsystems (reactions, genes):
- Exchange and demand reactions: 150, 0
- Cell Envelope Biosynthesis: 102, 32
- Nucleotide Salvage Pathway: 84, 40
- Transport: 83, 76
- Alternate Carbon Metabolism: 76, 49
- Cofactor and Prosthetic Group Biosynthesis: 68, 36
- Transport, Inner Membrane: 53, 16
- Glycerophospholipid metabolism: 46, 7
- Transport, extracellular: 43, 21
- Transport, Outer Membrane Porin: 29, 1
- Purine and Pyrimidine Biosynthesis: 22, 20
- Glycolysis / Gluconeogenesis: 20, 23
- Inorganic Ion Transport and Metabolism: 18, 5
- Cysteine Metabolism: 13, 8
- Arginine and proline metabolism: 12, 7
- Nucleotides and nucleic acids: 11, 4
- Folate Metabolism: 11, 9
- Methionine Metabolism: 10, 5
- Tyrosine, Tryptophan, and Phenylalanine Metabolism: 10, 6
- Glycine and Serine Metabolism: 10, 9
- Pyruvate metabolism: 9, 9
- Murein Recycling: 9, 1
- Membrane Metabolism: 9, 0
- Membrane Lipid Metabolism: 8, 5
- Transport, Outer Membrane: 7, 1
- Threonine and Lysine Metabolism: 7, 4
- Oxidative Phosphorylation: 7, 6
- Pentose phosphate pathway: 7, 9
- Reactions with no subsystem: 7, 5
- Alanine and Aspartate Metabolism: 6, 5
- Sterol Biosynthesis: 6, 3
- Histidine metabolism: 6, 5
- Amino acids and related molecules: 6, 4
- Carbohydrates and related molecules: 5, 3
- NAD Metabolism: 5, 4
- Citric Acid Cycle: 4, 3
- Nucleotide Metabolism: 4, 4
- Aromatic Compound degradation: 4, 1
- Galactose metabolism: 4, 3
- Methylglyoxal Metabolism: 4, 2
- Central Metabolism: 4, 2
- Anaplerotic Reactions: 4, 4
- Amino Acid Metabolism: 3, 2
- Glycerolipid metabolism: 3, 4
- Butanoate metabolism: 3, 4
- Nitrogen metabolism: 3, 1
- Pyrimidine metabolism: 3, 2
- Fatty Acid Metabolism: 3, 0
- Murein Biosynthesis: 3, 2
- PHAs Metabolism: 2, 0
- Membrane bioenergetics: 2, 3
- Purine metabolism: 2, 2
- Polyprenyl Metabolism: 2, 1
- Fructose and mannose metabolism: 2, 2
- Glutamate metabolism: 2, 2
- Glyoxylate and dicarboxylate metabolism: 2, 2
- Biomass and maintenance functions: 2, 3
- Gluconeogenesis: 2, 1
- ATP-driven transport: 2, 5
- Glycine, serine, alanine, and threonine metabolism: 2, 1
- Benzoate degradation: 1, 1
- Aminosugars metabolism: 1, 0
- Vitamins and Cofactor Biosynthesis: 1, 1
- Pyruvate Met: 1, 1
- Nucleotides: 1, 1
- Purine metabolism (De novo): 1, 2
- Redox Metabolism: 1, 1
- Alternate Carbon and Nitrogen source, Amines and Polyamines Metabolism: 1, 0
- Other Amino Acid Metabolism: 1, 1
- Phenylacetyl-CoA pathway: 1, 0
- Fatty acid synthesis: 1, 0
- Putative Transporters: 1, 0
- Laminarine Metabolism: 1, 1
- Starch and sucrose metabolism: 1, 2
- 1 2 Propanediol Catabolism: 1, 0
- Nicotinate and nicotinamide metabolism: 1, 1
- Nitrite metabolism: 1, 1
- Photorespiration/Glyoxylate Degredation: 1, 0
- Folate biosynthesis: 1, 0
- TCA cycle: 1, 1
- Phenylalanine metabolism: 1, 0
- Starch metabolism: 1, 1
- Pyridoxine Metabolism: 1, 0
- Raffinose Metabolism: 1, 1
- Oxidoreduction of electron transfer metabolites: 1, 1
- Lipopolysaccharide biosynthesis: 1, 1
- Cofactor and Prosthetic Group Metabolism: 1, 2
- Thiamine metabolism: 1, 0
- Tryptophan metabolism: 1, 2

Biomass reaction Biomass reaction: 0.000215957 10-Formyltetrahydrofolate + 0.497466 L-Alanine + 0.000215957 S-Adenosyl-L-methionine + 0.286451 L-Arginine + 0.233442 L-Asparagine + 0.233442 L-Aspartate + 52.4155 ATP + 0.00504062 Calcium + 0.00504062 Chloride + 0.000557809 Coenzyme A + 9.68419e-05 Co2+ + 0.129292 CTP + 0.000686609 Cu2+ + 0.0886878 L-Cysteine + 0.0253397 DATP + 0.0261638 DCTP + 0.0261638 DGTP + 0.0253397 DTTP + 0.000215957 Flavin adenine dinucleotide oxidized + 0.00650293 Fe2+ + 0.00756142 Fe3+ + 0.254849 L-Glutamine + 0.254849 L-Glutamate + 0.59329 Glycine + 0.208303 GTP + 47.0666 H2O + 0.0917461 L-Histidine + 0.281354 L-Isoleucine + 0.189029 Potassium + 0.436303 L-Leucine + 0.332324 L-Lysine + 0.148832 L-Methionine + 0.00840103 Magnesium + 0.000215957 5,10-Methylenetetrahydrofolate + 0.000669178 Mn2+ + 9.68419e-05 Menaquinol 8 + 0.00177318 Nicotinamide adenine dinucleotide + 0.000432883 Nicotinamide adenine dinucleotide phosphate + 0.179414 L-Phenylalanine + 0.214074 L-Proline + 0.000215957 Pyridoxal 5'-phosphate + 0.000215957 Riboflavin + 0.208977 L-Serine + 0.004201 Sulfate + 0.000215957 5,6,7,8-Tetrahydrofolate + 0.000215957 Thiamine diphosphate + 0.245675 L-Threonine + 0.0550478 L-Tryptophan + 0.133541 L-Tyrosine + 0.0968419 Undecaprenyl-diphospho-N-acetylmuramoyl-(N-acetylglucosamine)-L-ala-D-glu-meso-2,6-diaminopimeloyl-D-ala-D-ala + 0.139553 UTP + 0.409798 L-Valine + 0.000330231 Zinc => 52.2462 ADP + 52.2462 H+ + 52.242 Phosphate + 0.749462 Diphosphate